EMBL GEMs Lunatimonas lonarensis AK24: NAD Metabolism
Organism: Lunatimonas lonarensis AK24
6 reactions and 4 genes.
The model file names no subsystems; reactions are grouped by the subsystem or pathway that their identifiers have in BiGG, VMH, KEGG or MetaCyc, so a group may be only a fragment of its pathway.

1. Nicotinate-mononucleotide adenylyltransferase, EC 6.3.5.1
   ATP + Deamino-NAD+ + L-Glutamine + H2O → AMP + L-Glutamate + H+ + NAD+ + Diphosphate  (cytosol)
   Genes: WP_035806053.1 or WP_035806198.1

2. Nicotinamide ribonucleotide phosphohydrolase, EC 3.1.3.5
   H2O + NMN → Phosphate + N Ribosylnicotinamide C11H15N2O5  (cytosol)
   Genes: WP_010852168.1

3. Purine nucleoside phosphorylase, EC 2.4.2.1
   Phosphate + N Ribosylnicotinamide C11H15N2O5 ⇌ H+ + Nicotinamide + Alpha-D-Ribose 1-phosphate  (cytosol)
   Genes: WP_010854714.1

4. Nucleotide phosphatase, EC 2.4.2.1
   H+ + Nicotinate + Alpha-D-Ribose 1-phosphate → Phosphate + Nicotinate D-ribonucleoside  (cytosol)
   Genes: WP_010854714.1

5. Nicotinate D-ribonucleotide synthase (ATP), EC 2.7.1.173
   ATP + Nicotinate D-ribonucleoside → ADP + H+ + Nicotinate D-ribonucleotide  (cytosol)

6. 5'-nucleotidase, EC 3.1.3.5
   H2O + Nicotinate D-ribonucleotide → Phosphate + Nicotinate D-ribonucleoside  (cytosol)
   Genes: WP_010852168.1